MapMan bin: Protein homeostasis > ubiquitin-proteasome system > ubiquitin-fold protein conjugation > ubiquitin conjugation (ubiquitylation) > ubiquitin-ligase E3 activities > RBR-type E3 ligase activities > E3 ubiquitin ligase (RBR-Ariadne)
Species: Lactuca sativa
Database: MapMan bin assignment (PLAZA 5.0)
Identifier: 19.2.2.1.4.4.1
Parent bin: Protein homeostasis > ubiquitin-proteasome system > ubiquitin-fold protein conjugation > ubiquitin conjugation (ubiquitylation) > ubiquitin-ligase E3 activities > RBR-type E3 ligase activities

Genes assigned to this bin (4):
- Lsat_1_v5_gn_0_14601
- Lsat_1_v5_gn_1_69320
- Lsat_1_v5_gn_4_163001
- Lsat_1_v5_gn_7_29680
